EMBL GEMs Leifsonia aquatica ATCC 14665: Central Metabolism
Organism: Leifsonia aquatica ATCC 14665
5 reactions and 7 genes.
The model file names no subsystems; reactions are grouped by the subsystem or pathway that their identifiers have in BiGG, VMH, KEGG or MetaCyc, so a group may be only a fragment of its pathway.

1. Glycerol-3-phosphate dehydrogenase (FAD), EC 1.1.99.5
   FAD + Glycerol 3-phosphate → Dihydroxyacetone phosphate + FADH2  (cytosol)
   Genes: WP_021755759.1

2. Gamma-hydroxybutyrate dehydrogenase (NADPH), EC 1.1.1.-, 1.1.1.
   H+ + NADPH + Succinic semialdehyde ⇌ Gamma-hydroxybutyrate + NADP+  (cytosol)
   Genes: WP_021765356.1

3. Inositol 2-dehydrogenase, EC 1.1.1.18
   Myo-Inositol + NAD+ → H+ + NADH + 2-Inosose  (cytosol)
   Genes: WP_021762778.1 or WP_021764169.1 or WP_039921724.1

4. 3-oxoacid CoA-transferase (Succinyl-CoA: acetoacetate), EC 2.8.3.5
   Acetoacetate + Succinyl-CoA → Acetoacetyl-CoA + Succinate  (cytosol)
   Genes: WP_021763222.1 and WP_021763223.1

5. Fumarate reductase / succinate dehydrogenase (irreversible) (periplasmic, membrane potential dissipating)
   Menaquinone 8 [cytosol] + Succinate [cytosol] + 2 H+ [periplasm] → Fumarate [cytosol] + 2 H+ [cytosol] + Menaquinol 8 [cytosol]

Genes: WP_021755759.1, WP_021765356.1, WP_021762778.1, WP_021764169.1, WP_039921724.1, WP_021763222.1, WP_021763223.1